# DNA damage response > homologous recombination repair (HR) > single-strand annealing (SSA) pathway > protein factor (RAD51B)

Organism: Coffea canephora
Source: MapMan bin assignment (PLAZA 5.0)

Genes assigned to this bin (1):
- Cc01_g11850

Identifier: 14.3.8.1
Parent bin: DNA damage response > homologous recombination repair (HR) > single-strand annealing (SSA) pathway
